2518605.3 (emmamglass/ProbioticsAndWomensHealth): Starch and sucrose metabolism
Organism: Segatella hominis
13 reactions and 25 genes.
The model file names no subsystems; reactions are grouped by the subsystem or pathway that their identifiers have in BiGG, VMH, KEGG or MetaCyc, so a group may be only a fragment of its pathway.
Identifiers like ttz:FHG85_03040 are KEGG genes, often of other species, which seem to stand in for this genome's matching genes.

reaction | equation | compartment | EC | gene rule | PMID
1,4-alpha-D-Glucan:orthophosphate alpha-D-glucosyltransferase | Glucose-1-phosphate + Amylose <-> Phosphate + Starch | cytosol | 2.4.1.1 | ttz:FHG85_03040 or peo:AS203_06950 or pdt:Prede_1111 or paeh:H70357_10230 or poc:NCTC13071_00989 | -
D-Glucoside glucohydrolase | D-Glucoside + H2O <-> D-Glucose + ROH | cytosol | 3.2.1.21 | lpk:LACPI_0678 or mfol:DXT68_14260 or fjo:Fjoh_3874 or ppn:Palpr_1635 or bun:Bun01g_04100 or pru:PRU_1956 or pdt:Prede_2178 | -
Cellobiose Glucohydrolase | CELB + H2O <-> 2 beta-D-Glucose | cytosol | 3.2.1.21 | lpk:LACPI_0678 or mfol:DXT68_14260 or fjo:Fjoh_3874 or ppn:Palpr_1635 or bun:Bun01g_04100 or pru:PRU_1956 or pdt:Prede_2178 | -
Cellobiose:Phosphate Alpha-D-Glucosyltransferase | Glucose-1-phosphate + beta-D-Glucose -> beta-Cellobiose + Phosphate | cytosol | 2.4.1.20 | pru:PRU_0153 | -
Isomaltose 6-alpha-D-glucanohydrolase | Brachiose + H2O <-> beta-D-Glucose + ALPHA-D-GLUCOSE | cytosol | 3.2.1.10 | acm:AciX9_0202 | -
maltose glucohydrolase | Maltose + H2O <-> 2 ALPHA-D-GLUCOSE | cytosol | 3.2.1.20 | ruf:TH63_00410 or gsr:GS3922_12440 | -
R06088 | H2O + Sucrose <-> FRUCTOSE + ALPHA-D-GLUCOSE | cytosol | 3.2.1.20, 3.2.1.26, 3.2.1.48 | ruf:TH63_00410 or gsr:GS3922_12440 | -
Hexokinase | ATP + FRUCTOSE <-> ADP + H+ + 6-O-phosphonato-beta-D-fructofuranose | cytosol | 2.7.1.1, 2.7.1.4 | bvu:BVU_1665 or poc:NCTC13071_00432 or pit:PIN17_A0136 | -
UDP glucuronic epimerase | UDPglucuronate <-> UDPgalacturonate | cytosol | 5.1.3.6 | bdo:EL88_07845 | -
Ctp:Alpha-D-Glucose-1-Phosphate Cytidylyltransferase | CTP + Glucose-1-phosphate <-> CDP-glucose + PPi | cytosol | 2.7.7.33 | dwd:DSCW_50910 | -
Maltose alpha-D-glucosylmutase | Maltose <-> TRHL | cytosol | 5.4.99.16 | pdn:HMPREF9137_0421 | -
beta-D-Glucose 1-phosphate 1,6-phosphomutase | beta-D-Glucose 1-phosphate <-> beta-D-Glucose 6-phosphate | cytosol | 5.4.2.6 | pdt:Prede_1514 or poc:NCTC13071_01117 | -
Udp-Glucuronate Decarboxylase | H+ + UDPglucuronate -> UDP-xylose + CO2 | cytosol | 4.1.1.35 | pdn:HMPREF9137_0806 | -

Genes: ttz:FHG85_03040, peo:AS203_06950, pdt:Prede_1111, paeh:H70357_10230, poc:NCTC13071_00989, lpk:LACPI_0678, mfol:DXT68_14260, fjo:Fjoh_3874, ppn:Palpr_1635, bun:Bun01g_04100, pru:PRU_1956, pdt:Prede_2178, bdo:EL88_07845, pru:PRU_0153, ruf:TH63_00410, gsr:GS3922_12440, dwd:DSCW_50910, pdn:HMPREF9137_0421, bvu:BVU_1665, poc:NCTC13071_00432, pit:PIN17_A0136, pdt:Prede_1514, poc:NCTC13071_01117, acm:AciX9_0202, pdn:HMPREF9137_0806